L-proline biosynthesis in Breznakiella homolactica

Class: Amino-acid biosynthesis. Proteins placed by automatic annotation (unreviewed entries).

Sub-pathway: L-glutamate 5-semialdehyde from L-glutamate
Step 1 of 2: glutamate 5-kinase (EC 2.7.2.11). Genes: proB (JFL75_01670, A0A7T7XNK6)
  L-glutamate + ATP = L-glutamyl 5-phosphate + ADP [RHEA:14877]
Step 2 of 2: glutamate-5-semialdehyde dehydrogenase (EC 1.2.1.41). Genes: proA (JFL75_01665, A0A7T7XNN8)
  L-glutamate 5-semialdehyde + phosphate + NADP(+) = L-glutamyl 5-phosphate + NADPH + H(+) [RHEA:19541]

Sub-pathway: L-proline from L-glutamate 5-semialdehyde
Step 1 of 1: pyrroline-5-carboxylate reductase (EC 1.5.1.2). Genes: proC (JFL75_01675, A0A7T7XNM2)
  L-proline + NADP(+) = (S)-1-pyrroline-5-carboxylate + NADPH + 2 H(+) [RHEA:14109]
  L-proline + NAD(+) = (S)-1-pyrroline-5-carboxylate + NADH + 2 H(+) [RHEA:14105]
